Pathway: C5-Branched dibasic acid metabolism - Lentisphaerae bacterium WC36
KEGG pathway lbac00660
Organism: Lentisphaerae bacterium WC36 (Prokaryotes > Bacteria > Lentisphaerota > unclassified Lentisphaerota)
Genes are placed on KEGG's reference pathway by orthology. The organism may not use every step.
Only part of this genome's gene assignments is listed here.
Class: Metabolism > Carbohydrate metabolism

## Isoleucine biosynthesis, pyruvate => 2-oxobutanoate (module M00535, complete in this genome)
Step 1: Pyruvate => (R)-2-Methylmalate. Reaction R07399.
Step 2: (R)-2-Methylmalate <=> 2-Methylmaleate. (R)-2-Methylmalate <=> 2-Methylmaleate + H2O (R03896, EC 4.2.1.35). Catalysed by 3-isopropylmalate/(R)-2-methylmalate dehydratase large subunit: LJT99_08745.
Step 3: 2-Methylmaleate <=> D-erythro-3-Methylmalate. 2-Methylmaleate + H2O <=> D-erythro-3-Methylmalate (R03898, EC 4.2.1.35). Catalysed by 3-isopropylmalate/(R)-2-methylmalate dehydratase large subunit: LJT99_08745.
Step 4: D-erythro-3-Methylmalate <=> 2-Oxobutanoate. Reaction R00994.

## Further reactions
* Pyruvate => (S)-2-Acetolactate. (S)-2-Acetolactate + CO2 <=> 2 Pyruvate (R00226, EC 2.2.1.6). Catalysed by acetolactate synthase I/II/III large subunit: ilvB (LJT99_10475); acetolactate synthase I/III small subunit: ilvN (LJT99_12985).

## Modules complete in this genome
* Isoleucine biosynthesis, pyruvate => 2-oxobutanoate (M00535)
